Pyridoxine 5'-phosphate biosynthesis in Anthoscopus minutus

Class: Cofactor biosynthesis. Proteins placed by automatic annotation (unreviewed entries).

Sub-pathway: pyridoxine 5'-phosphate from D-erythrose 4-phosphate
Step 3 of 5: phosphoserine transaminase (EC 2.6.1.52). Genes: Psat1 (ANTMIN_R06828, A0A7L2EJE2)
  O-phospho-L-serine + 2-oxoglutarate = 3-phosphooxypyruvate + L-glutamate [RHEA:14329]
